Organism: Liquorilactobacillus cacaonum DSM 21116. Proteins placed by automatic annotation (unreviewed entries).

Member: non-specific protein-tyrosine kinase (EC 2.7.10.2). Genes: FC80_GL001120 (A0A0R2CJ28)
  L-tyrosyl-[protein] + ATP = O-phospho-L-tyrosyl-[protein] + ADP + H(+) [RHEA:10596]

Pathway: capsule polysaccharide biosynthesis (capsule biogenesis) in Liquorilactobacillus cacaonum DSM 21116.
